Heme O biosynthesis in Flavobacterium cellulosilyticum

Class: Porphyrin-containing compound metabolism. Proteins placed by automatic annotation (unreviewed entries).

Sub-pathway: heme O from protoheme
Step 1 of 1: heme o synthase (EC 2.5.1.141). Genes: cyoE (E0F76_10995, A0A4R5CDY4)
  heme b + (2E,6E)-farnesyl diphosphate + H2O = Fe(II)-heme o + diphosphate [RHEA:28070]
